AGORA2 Clostridium citroniae WAL 17108: Terpenoid backbone biosynthesis
Organism: Clostridium citroniae WAL 17108
14 reactions and 9 genes.

- Glyceraldehyde 3-phosphate + H+ + Pyruvate => CO2 + 1-deoxy-D-xylulose 5-phosphate in the cytosol. 1-deoxy-D-xylulose 5-phosphate synthase (EC 4.1.3.37), encoded by 742733.3.1453.peg.
- 1-deoxy-D-xylulose 5-phosphate + H+ + NADPH <=> 2-C-methyl-D-erythritol 4-phosphate + NADP+ in the cytosol. 1-deoxy-D-xylulose reductoisomerase, reversible (EC 1.1.1.267), encoded by g.27477.CDS.47.
- 2-C-methyl-D-erythritol 4-phosphate + CTP + H+ => 4-(cytidine 5-diphospho)-2-C-methyl-D-erythritol + Diphosphate in the cytosol. 2-C-methyl-D-erythritol 4-phosphate cytidylyltransferase (EC 2.7.7.60), encoded by g.27477.CDS.5406.
- 4-(cytidine 5-diphospho)-2-C-methyl-D-erythritol + ATP => 2-phospho-4-(cytidine 5-diphospho)-2-C-methyl-D-erythritol + ADP + H+ in the cytosol. 4-(cytidine 5-diphospho)-2-C-methyl-D-erythritol kinase (EC 2.7.1.148), encoded by g.27477.CDS.4190.
- 2-phospho-4-(cytidine 5-diphospho)-2-C-methyl-D-erythritol => 2-C-methyl-D-erythritol 2,4-cyclodiphosphate + CMP in the cytosol. 2-C-methyl-D-erythritol 2,4-cyclodiphosphate synthase (EC 4.6.1.12), encoded by g.27477.CDS.4481.
- 2-C-methyl-D-erythritol 2,4-cyclodiphosphate + NADH => 1-hydroxy-2-methyl-2-(E)-butenyl 4-diphosphate + H2O + NAD+ in the cytosol. 2C-methyl-D-erythritol 2,4 cyclodiphosphate dehydratase (EC 1.17.7.1), encoded by g.27477.CDS.22.
- 1-hydroxy-2-methyl-2-(E)-butenyl 4-diphosphate + H+ + NADH => Dimethylallyl diphosphate + H2O + NAD+ in the cytosol. 1-hydroxy-2-methyl-2-(E)-butenyl 4-diphosphate reductase (dmpp) (EC 1.17.1.2), encoded by g.27477.CDS.3773.
- 1-hydroxy-2-methyl-2-(E)-butenyl 4-diphosphate + H+ + NADPH <=> Dimethylallyl diphosphate + H2O + NADP+ in the cytosol. 4-hydroxy-3-methylbut-2-enyl diphosphate reductase (NADP), reversible (EC 1.17.1.2), encoded by g.27477.CDS.3773.
- 1-hydroxy-2-methyl-2-(E)-butenyl 4-diphosphate + H+ + NADH => H2O + Isopentenyl diphosphate + NAD+ in the cytosol. 1-hydroxy-2-methyl-2-(E)-butenyl 4-diphosphate reductase (ipdp) (EC 1.17.1.2), encoded by g.27477.CDS.3773.
- 2-trans,6-trans,10-trans-geranylgeranyl diphosphate(3-) + Isopentenyl diphosphate => all-trans-Pentaprenyl diphosphate + Diphosphate in the cytosol. geranylgeranyltranstransferase (EC 2.5.1.81), encoded by g.27477.CDS.1599 or g.27477.CDS.5307.
- Isopentenyl diphosphate + all-trans-Pentaprenyl diphosphate => all-trans-Hexaprenyl diphosphate + Diphosphate in the cytosol. trans-pentaprenyltranstransferase (EC 2.5.1.90), encoded by g.27477.CDS.1599 or g.27477.CDS.5307.
- all-trans-Hexaprenyl diphosphate + Isopentenyl diphosphate => all-trans-Heptaprenyl diphosphate + Diphosphate in the cytosol. trans-hexaprenyltranstransferase (EC 2.5.1.30), encoded by g.27477.CDS.1599 or (g.27477.CDS.5307 and unknown gene).
- all-trans-Heptaprenyl diphosphate + Isopentenyl diphosphate => all-trans-Octaprenyl diphosphate + Diphosphate in the cytosol. all-trans-Heptaprenyltransferase (EC 2.5.1.90), encoded by g.27477.CDS.1599.
- 1-hydroxy-2-methyl-2-(E)-butenyl 4-diphosphate + H+ + NADPH => H2O + Isopentenyl diphosphate + NADP+ in the cytosol. isopentenyl-diphosphateNAD(P)+ oxidoreductase (EC 1.17.1.2), encoded by g.27477.CDS.3773.